Organism: Rhodoferax antarcticus ANT.BR. Proteins placed by automatic annotation (unreviewed entries).

Sub-pathway: L-leucine from 3-methyl-2-oxobutanoate
Step 1 of 4: 2-isopropylmalate synthase (EC 2.3.3.13). Genes: leuA (BLL52_2941, A0A1Q8YFA7)
  3-methyl-2-oxobutanoate + acetyl-CoA + H2O = (2S)-2-isopropylmalate + CoA + H(+) [RHEA:21524]
Step 2 of 4: 3-isopropylmalate dehydratase (EC 4.2.1.33). Genes: leuC (BLL52_2195, A0A1Q8YD45), leuD (BLL52_2193, A0A1Q8YD46)
  (2R,3S)-3-isopropylmalate = (2S)-2-isopropylmalate [RHEA:32287]
Step 3 of 4: 3-isopropylmalate dehydrogenase (EC 1.1.1.85). Genes: leuB (BLL52_2192, A0A1Q8YD85)
  (2R,3S)-3-isopropylmalate + NAD(+) = 4-methyl-2-oxopentanoate + CO2 + NADH [RHEA:32271]
Step 4 of 4: branched-chain-amino-acid transaminase (EC 2.6.1.42). Genes: ilvE (BLL52_1684, A0A1Q8YFW6)
  L-valine + 2-oxoglutarate = 3-methyl-2-oxobutanoate + L-glutamate [RHEA:24813]
  L-leucine + 2-oxoglutarate = 4-methyl-2-oxopentanoate + L-glutamate [RHEA:18321]
  L-isoleucine + 2-oxoglutarate = (S)-3-methyl-2-oxopentanoate + L-glutamate [RHEA:24801]

Pathway: L-leucine biosynthesis (amino-acid biosynthesis) in Rhodoferax antarcticus ANT.BR.
